A KEGG organism pathway
Organism: Desulfovibrio ferrophilus (Prokaryotes > Bacteria > Thermodesulfobacteriota > Desulfovibrio)
Projected from a reference pathway through KEGG orthologs, so not all of it need apply to this organism.

Reaction sequence 1:
(1) Choline => Betaine aldehyde. Choline + Acceptor <=> Betaine aldehyde + Reduced acceptor (R01025, EC 1.1.99.1). Catalysed by choline dehydrogenase: betA (DFE_3319).
(2) Betaine aldehyde => Betaine. Betaine aldehyde + NAD+ + H2O <=> Betaine + NADH + 2 H+ (R02565, EC 1.2.1.8). Catalysed by betaine-aldehyde dehydrogenase: DFE_3318. Alternatively: Betaine aldehyde + NADP+ + H2O <=> Betaine + NADPH + 2 H+ (R02566, EC 1.2.1.8). Catalysed by betaine-aldehyde dehydrogenase: DFE_3318.

Reaction sequence 2 (genes listed for only part of it):
(1) Tetrahydrofolate <=> 5,10-Methylenetetrahydrofolate. 5,10-Methylenetetrahydrofolate + Glycine + H2O <=> Tetrahydrofolate + L-Serine (R00945, EC 2.1.2.1). Catalysed by glycine hydroxymethyltransferase: glyA (DFE_2221).
(2) 5,10-Methylenetetrahydrofolate <=> 5,10-Methenyltetrahydrofolate. 5,10-Methylenetetrahydrofolate + NADP+ <=> 5,10-Methenyltetrahydrofolate + NADPH (R01220, EC 1.5.1.5). Catalysed by methylenetetrahydrofolate dehydrogenase (NADP+) / methenyltetrahydrofolate cyclohydrolase: DFE_2146.
(3) 5,10-Methenyltetrahydrofolate <=> 10-Formyltetrahydrofolate. 5,10-Methenyltetrahydrofolate + H2O <=> 10-Formyltetrahydrofolate + H+ (R01655, EC 3.5.4.9). Catalysed by methylenetetrahydrofolate dehydrogenase (NADP+) / methenyltetrahydrofolate cyclohydrolase: DFE_2146.
(4) 10-Formyltetrahydrofolate <=> Tetrahydrofolate. Reaction R00943. No gene is listed for this step.

Reaction sequence 3 (genes listed for only part of it):
(1) L-Methionine => S-Adenosyl-L-methionine. Orthophosphate + Diphosphate + S-Adenosyl-L-methionine <=> ATP + L-Methionine + H2O (R00177, EC 2.5.1.6). Catalysed by S-adenosylmethionine synthetase: DFE_2891.
(2) S-Adenosyl-L-methionine => S-Adenosyl-L-homocysteine. Reaction R04858. No gene is listed for this step.
(3) S-Adenosyl-L-homocysteine => L-Homocysteine. S-Adenosyl-L-homocysteine + H2O <=> Adenosine + L-Homocysteine (R00192, EC 3.13.2.1). Catalysed by adenosylhomocysteinase: DFE_2885.
(4) L-Serine + L-Homocysteine => L-Cystathionine. Reaction R01290. No gene is listed for this step.

Further reactions:
* 5-Methyltetrahydrofolate <=> Tetrahydrofolate. 5-Methyltetrahydrofolate + L-Homocysteine <=> Tetrahydrofolate + L-Methionine (R00946, EC 2.1.1.13). Catalysed by 5-methyltetrahydrofolate--homocysteine methyltransferase: DFE_1142; methionine synthase / methylenetetrahydrofolate reductase (NADH): DFE_1625.
* Tetrahydrofolate <=> 5,10-Methylenetetrahydrofolate. [Protein]-S8-aminomethyldihydrolipoyllysine + Tetrahydrofolate <=> Dihydrolipoylprotein + 5,10-Methylenetetrahydrofolate + Ammonia (R04125, EC 2.1.2.10). Catalysed by glycine cleavage system T protein (aminomethyltransferase): DFE_0916.
* 5,10-Methylenetetrahydrofolate <=> Tetrahydrofolate. 5,10-Methylenetetrahydrofolate + dUMP + NADPH + H+ <=> Tetrahydrofolate + dTMP + NADP+ (R06613, EC 2.1.1.148). Catalysed by thymidylate synthase (FAD): DFE_0238.
* 5,10-Methylenetetrahydrofolate => 5-Methyltetrahydrofolate. 5-Methyltetrahydrofolate + NAD+ <=> 5,10-Methylenetetrahydrofolate + NADH + H+ (R07168, EC 1.5.1.54). Catalysed by methylenetetrahydrofolate reductase (NADH): DFE_1543; methionine synthase / methylenetetrahydrofolate reductase (NADH): DFE_1625.
* 5,10-Methenyltetrahydrofolate => Folinic acid. Folinic acid <=> 5,10-Methenyltetrahydrofolate + H2O (R02300, EC 2.1.2.10). Catalysed by glycine cleavage system T protein (aminomethyltransferase): DFE_0916.
* Folinic acid => 5,10-Methenyltetrahydrofolate. ATP + Folinic acid + H+ <=> ADP + Orthophosphate + 5,10-Methenyltetrahydrofolate (R02301, EC 6.3.3.2). Catalysed by 5-formyltetrahydrofolate cyclo-ligase: DFE_0585.
* 5,10-Methenyltetrahydrofolate => Tetrahydrofolate. 5'-Phosphoribosylglycinamide + 5,10-Methenyltetrahydrofolate + H2O <=> 5'-Phosphoribosyl-N-formylglycinamide + Tetrahydrofolate (R04326, EC 2.1.2.2). Catalysed by phosphoribosylglycinamide formyltransferase 1: DFE_3082.
* 10-Formyltetrahydrofolate => Tetrahydrofolate. 10-Formyltetrahydrofolate + H2O <=> Formate + Tetrahydrofolate (R00944, EC 3.5.1.10). Catalysed by formyltetrahydrofolate deformylase: DFE_3054.
* 10-Formyltetrahydrofolate <=> Tetrahydrofolate. 10-Formyltetrahydrofolate + 5'-Phosphoribosylglycinamide <=> Tetrahydrofolate + 5'-Phosphoribosyl-N-formylglycinamide (R04325, EC 2.1.2.2). Catalysed by phosphoribosylglycinamide formyltransferase 1: DFE_3082.
* 10-Formyltetrahydrofolate <=> Tetrahydrofolate. 10-Formyltetrahydrofolate + 1-(5'-Phosphoribosyl)-5-amino-4-imidazolecarboxamide <=> Tetrahydrofolate + 1-(5'-Phosphoribosyl)-5-formamido-4-imidazolecarboxamide (R04560, EC 2.1.2.3). Catalysed by phosphoribosylaminoimidazolecarboxamide formyltransferase / IMP cyclohydrolase: DFE_2610.

Other genes on the map:
* DFE_1600: glycine dehydrogenase [K00282; EC 1.4.4.2]
* DFE_1601: glycine dehydrogenase subunit 2 [K00283; EC 1.4.4.2]
* DFE_1602: FAD-dependent pyridine nucleotide-disulfide oxidoreductase [K00382; EC 1.8.1.4]
* DFE_1599: glycine cleavage system H protein [K02437]

Name of this pathway: One carbon pool by folate - Desulfovibrio ferrophilus
KEGG pathway dfl00670
Class: Metabolism > Metabolism of cofactors and vitamins

Modules complete in this genome:
* Betaine biosynthesis, choline => betaine (M00555)
* Glycine cleavage system (M00621)
